L-methionine biosynthesis via de novo pathway in Caenispirillum bisanense

Class: Amino-acid biosynthesis. Proteins placed by automatic annotation (unreviewed entries).

Sub-pathway: L-homocysteine from O-succinyl-L-homoserine
Step 1 of 1. Genes: metZ (SAMN05421508_109148, A0A286GXC3)
  O-succinyl-L-homoserine + hydrogen sulfide = L-homocysteine + succinate [RHEA:27826]

Sub-pathway: L-homoserine from L-aspartate
Step 1 of 3: aspartate kinase (EC 2.7.2.4). Genes: SAMN05421508_101871 (A0A286G6Q7)
  L-aspartate + ATP = 4-phospho-L-aspartate + ADP [RHEA:23776]
Step 2 of 3: aspartate-semialdehyde dehydrogenase (EC 1.2.1.11). Genes: asd (SAMN05421508_11341, A0A286GYI3)
  L-aspartate 4-semialdehyde + phosphate + NADP(+) = 4-phospho-L-aspartate + NADPH + H(+) [RHEA:24284]

Sub-pathway: L-methionine from L-homocysteine (MetH route)
Step 1 of 1: methionine synthase (EC 2.1.1.13). Genes: SAMN05421508_109155 (A0A286GW78)
  (6S)-5-methyl-5,6,7,8-tetrahydrofolate + L-homocysteine = (6S)-5,6,7,8-tetrahydrofolate + L-methionine [RHEA:11172]

Sub-pathway: O-acetyl-L-homoserine from L-homoserine
Step 1 of 1: homoserine O-acetyltransferase (EC 2.3.1.31). Genes: metXA (SAMN05421508_1103, A0A286GW81)
  L-homoserine + acetyl-CoA = O-acetyl-L-homoserine + CoA [RHEA:13701]

Not placed at a step:
Other members. Genes: SAMN05421508_107155 (A0A286GSR6)
